A KEGG organism pathway
Organism: Weissella ceti WS74 (Prokaryotes > Bacteria > Bacilli > Weissella)
Projected from a reference pathway through KEGG orthologs, so not all of it need apply to this organism.

[Reactions]
* L-Tyrosine => L-Tyrosyl-tRNA(Tyr). ATP + L-Tyrosine + tRNA(Tyr) <=> AMP + Diphosphate + L-Tyrosyl-tRNA(Tyr) (R02918, EC 6.1.1.1). Catalysed by tyrosyl-tRNA synthetase: WS74_0017.
* L-Alanine => L-Alanyl-tRNA. ATP + L-Alanine + tRNA(Ala) <=> AMP + Diphosphate + L-Alanyl-tRNA (R03038, EC 6.1.1.7). Catalysed by alanyl-tRNA synthetase: WS74_0404.
* L-Arginine => L-Arginyl-tRNA(Arg). ATP + L-Arginine + tRNA(Arg) <=> AMP + Diphosphate + L-Arginyl-tRNA(Arg) (R03646, EC 6.1.1.19). Catalysed by arginyl-tRNA synthetase: WS74_0875.
* L-Asparagine => L-Asparaginyl-tRNA(Asn). ATP + L-Asparagine + tRNA(Asn) <=> AMP + Diphosphate + L-Asparaginyl-tRNA(Asn) (R03648, EC 6.1.1.22). Catalysed by asparaginyl-tRNA synthetase: WS74_0615.
* L-Asparaginyl-tRNA(Asn) => L-Aspartyl-tRNA(Asn). L-Asparaginyl-tRNA(Asn) + L-Glutamate + Orthophosphate + ADP <=> L-Aspartyl-tRNA(Asn) + L-Glutamine + ATP + H2O (R04212, EC 6.3.5.6). Catalysed by aspartyl-tRNA(Asn)/glutamyl-tRNA(Gln) amidotransferase subunit A: WS74_0882; aspartyl-tRNA(Asn)/glutamyl-tRNA(Gln) amidotransferase subunit B: WS74_0881; aspartyl-tRNA(Asn)/glutamyl-tRNA(Gln) amidotransferase subunit C: WS74_0883.
* L-Cysteine => L-Cysteinyl-tRNA(Cys). ATP + L-Cysteine + tRNA(Cys) <=> AMP + Diphosphate + L-Cysteinyl-tRNA(Cys) (R03650, EC 6.1.1.16). Catalysed by cysteinyl-tRNA synthetase: WS74_1131.
* L-Glutamate => L-Glutamyl-tRNA(Gln). ATP + L-Glutamate + tRNA(Gln) <=> AMP + Diphosphate + L-Glutamyl-tRNA(Gln) (R03651, EC 6.1.1.24). Catalysed by nondiscriminating glutamyl-tRNA synthetase: WS74_1078.
* Glutaminyl-tRNA => L-Glutamyl-tRNA(Gln). Glutaminyl-tRNA + L-Glutamate + Orthophosphate + ADP <=> L-Glutamyl-tRNA(Gln) + L-Glutamine + ATP + H2O (R03905, EC 6.3.5.7). Catalysed by aspartyl-tRNA(Asn)/glutamyl-tRNA(Gln) amidotransferase subunit A: WS74_0882; aspartyl-tRNA(Asn)/glutamyl-tRNA(Gln) amidotransferase subunit B: WS74_0881; aspartyl-tRNA(Asn)/glutamyl-tRNA(Gln) amidotransferase subunit C: WS74_0883.
* Glycine => Glycyl-tRNA(Gly). ATP + Glycine + tRNA(Gly) <=> AMP + Diphosphate + Glycyl-tRNA(Gly) (R03654, EC 6.1.1.14). Catalysed by glycyl-tRNA synthetase alpha chain: WS74_0376; glycyl-tRNA synthetase beta chain: WS74_0377.
* L-Histidine => L-Histidyl-tRNA(His). ATP + L-Histidine + tRNA(His) <=> AMP + Diphosphate + L-Histidyl-tRNA(His) (R03655, EC 6.1.1.21). Catalysed by histidyl-tRNA synthetase: WS74_0367.
* L-Isoleucine => L-Isoleucyl-tRNA(Ile). ATP + L-Isoleucine + tRNA(Ile) <=> AMP + Diphosphate + L-Isoleucyl-tRNA(Ile) (R03656, EC 6.1.1.5). Catalysed by isoleucyl-tRNA synthetase: WS74_0309.
* L-Leucine => L-Leucyl-tRNA. ATP + L-Leucine + tRNA(Leu) <=> AMP + Diphosphate + L-Leucyl-tRNA (R03657, EC 6.1.1.4). Catalysed by leucyl-tRNA synthetase: WS74_0031.
* L-Lysine => L-Lysyl-tRNA. ATP + L-Lysine + tRNA(Lys) <=> AMP + Diphosphate + L-Lysyl-tRNA (R03658, EC 6.1.1.6). Catalysed by lysyl-tRNA synthetase, class II: WS74_0247.
* L-Methionine => L-Methionyl-tRNA. ATP + L-Methionine + tRNA(Met) <=> AMP + Diphosphate + L-Methionyl-tRNA (R03659, EC 6.1.1.10). Catalysed by methionyl-tRNA synthetase: WS74_0223.
* L-Methionyl-tRNA + 10-Formyltetrahydrofolate <=> Tetrahydrofolate + N-Formylmethionyl-tRNA (R03940, EC 2.1.2.9). Catalysed by methionyl-tRNA formyltransferase: WS74_0320.
* L-Phenylalanine => L-Phenylalanyl-tRNA(Phe). ATP + L-Phenylalanine + tRNA(Phe) <=> AMP + Diphosphate + L-Phenylalanyl-tRNA(Phe) (R03660, EC 6.1.1.20). Catalysed by phenylalanyl-tRNA synthetase alpha chain: WS74_1070; phenylalanyl-tRNA synthetase beta chain: WS74_1069.
* L-Proline => L-Prolyl-tRNA(Pro). ATP + L-Proline + tRNA(Pro) <=> AMP + Diphosphate + L-Prolyl-tRNA(Pro) (R03661, EC 6.1.1.15). Catalysed by prolyl-tRNA synthetase: WS74_0124.
* L-Serine => L-Seryl-tRNA(Ser). ATP + L-Serine + tRNA(Ser) <=> AMP + Diphosphate + L-Seryl-tRNA(Ser) (R03662, EC 6.1.1.11). Catalysed by seryl-tRNA synthetase: WS74_1194.
* L-Threonine => L-Threonyl-tRNA(Thr). ATP + L-Threonine + tRNA(Thr) <=> AMP + Diphosphate + L-Threonyl-tRNA(Thr) (R03663, EC 6.1.1.3). Catalysed by threonyl-tRNA synthetase: WS74_0977.
* L-Tryptophan => L-Tryptophanyl-tRNA(Trp). ATP + L-Tryptophan + tRNA(Trp) <=> AMP + Diphosphate + L-Tryptophanyl-tRNA(Trp) (R03664, EC 6.1.1.2). Catalysed by tryptophanyl-tRNA synthetase: WS74_0067.
* L-Valine => L-Valyl-tRNA(Val). ATP + L-Valine + tRNA(Val) <=> AMP + Diphosphate + L-Valyl-tRNA(Val) (R03665, EC 6.1.1.9). Catalysed by valyl-tRNA synthetase: WS74_0997.
* L-Aspartate => L-Aspartyl-tRNA(Asp). tRNA(Asp) + L-Aspartate + ATP <=> L-Aspartyl-tRNA(Asp) + Diphosphate + AMP (R05577, EC 6.1.1.12). Catalysed by aspartyl-tRNA synthetase: WS74_0368.
* L-Glutamate => L-Glutamyl-tRNA(Glu). tRNA(Glu) + L-Glutamate + ATP <=> L-Glutamyl-tRNA(Glu) + Diphosphate + AMP (R05578, EC 6.1.1.24). Catalysed by nondiscriminating glutamyl-tRNA synthetase: WS74_1078.
* L-Serine => L-Seryl-tRNA(Sec). ATP + L-Serine + tRNA(Sec) <=> AMP + Diphosphate + L-Seryl-tRNA(Sec) (R08218, EC 6.1.1.11). Catalysed by seryl-tRNA synthetase: WS74_1194.

[Other genes on the map]
* WS74_t02: tRNA-Ala [K14218]
* WS74_t62: tRNA-Ala [K14218]
* WS74_t53: tRNA-Ala [K14218]
* WS74_t22: tRNA-Ala [K14218]
* WS74_t29: tRNA-Ala [K14218]
* WS74_t34: tRNA-Arg [K14219]
* WS74_t69: tRNA-Arg [K14219]
* WS74_t55: tRNA-Arg [K14219]
* WS74_t16: tRNA-Arg [K14219]
* WS74_t66: tRNA-Arg [K14219]
* WS74_t03: tRNA-Asn [K14220]
* WS74_t07: tRNA-Asn [K14220]
* WS74_t10: tRNA-Asp [K14221]
* WS74_t60: tRNA-Asp [K14221]
* WS74_t39: tRNA-Asp [K14221]
* WS74_t08: tRNA-Cys [K14222]
* WS74_t68: tRNA-Gln [K14223]
* WS74_t74: tRNA-Gln [K14223]
* WS74_t76: tRNA-Gln [K14223]
* WS74_t72: tRNA-Glu [K14224]
* WS74_t73: tRNA-Glu [K14224]
* WS74_t20: tRNA-Glu [K14224]
* WS74_t50: tRNA-Glu [K14224]
* WS74_t48: tRNA-Glu [K14224]
* WS74_t47: tRNA-Glu [K14224]
* WS74_t49: tRNA-Glu [K14224]
* WS74_t41: tRNA-Gly [K14225]
* WS74_t51: tRNA-Gly [K14225]
* WS74_t43: tRNA-Gly [K14225]
* WS74_t42: tRNA-Gly [K14225]
* WS74_t13: tRNA-His [K14226]
* WS74_t58: tRNA-His [K14226]
* WS74_t01: tRNA-Ile [K14227]
* WS74_t21: tRNA-Ile [K14227]
* WS74_t52: tRNA-Ile [K14227]
* WS74_t63: tRNA-Ile [K14227]
* WS74_t28: tRNA-Ile [K14227]
* WS74_t44: tRNA-Ile [K14227]
* WS74_t14: tRNA-Leu [K14228]
* WS74_t57: tRNA-Leu [K14228]
* WS74_t15: tRNA-Leu [K14228]
* WS74_t23: tRNA-Leu [K14228]
* WS74_t33: tRNA-Leu [K14228]
* WS74_t71: tRNA-Leu [K14228]
* WS74_t31: tRNA-Lys [K14229]
* WS74_t17: tRNA-Lys [K14229]
* WS74_t18: tRNA-Lys [K14229]
* WS74_t19: tRNA-Lys [K14229]
* WS74_t65: tRNA-Lys [K14229]
* WS74_t67: tRNA-Lys [K14229]
* WS74_t64: tRNA-Met [K14230]
* WS74_t36: tRNA-Met [K14230]
* WS74_t25: tRNA-Met [K14230]
* WS74_t38: tRNA-Met [K14230]
* WS74_t11: tRNA-Phe [K14231]
* WS74_t40: tRNA-Phe [K14231]
* WS74_t35: tRNA-Pro [K14232]
* WS74_t56: tRNA-Pro [K14232]
* WS74_t24: tRNA-Ser [K14233]
* WS74_t37: tRNA-Ser [K14233]
* WS74_t26: tRNA-Ser [K14233]
* WS74_t45: tRNA-Ser [K14233]
* WS74_t46: tRNA-Ser [K14233]
* WS74_t04: tRNA-Thr [K14234]
* WS74_t06: tRNA-Thr [K14234]
* WS74_t32: tRNA-Thr [K14234]
* WS74_t70: tRNA-Thr [K14234]
* WS74_t59: tRNA-Trp [K14235]
* WS74_t12: tRNA-Trp [K14235]
* WS74_t75: tRNA-Tyr [K14236]
* WS74_t77: tRNA-Tyr [K14236]
* WS74_t05: tRNA-Val [K14237]
* WS74_t54: tRNA-Val [K14237]
* WS74_t30: tRNA-Val [K14237]
* WS74_t61: tRNA-Val [K14237]
* WS74_t09: tRNA-Val [K14237]

Name of this pathway: Aminoacyl-tRNA biosynthesis - Weissella ceti WS74
KEGG pathway wct00970
Class: Genetic Information Processing > Translation
